A KEGG organism pathway
Organism: Fusarium poae (Eukaryotes > Fungi > Ascomycetes > Sordariomycetes)
Genes are placed on KEGG's reference pathway by orthology. The organism may not use every step.

Interactions and regulation (reference wiring, genes placed by orthology):
FPOAC1_003135 [iscS] activates FPOAC1_001619 [TST].
FPOAC1_001619 [TST] activates FPOAC1_007927 [MOCS3].
NCS6 activates FPOAC1_008255 [CTU2].
FPOAC1_003135 [iscS] activates FPOAC1_007927 [MOCS3].
URM1 activates FPOAC1_007927 [MOCS3] and FPOAC1_004802 [AHP1].
FPOAC1_004699 [MOCS2B] binds FPOAC1_007927 [MOCS3].

Genes:
FPOAC1_003135: hypothetical protein [K04487; EC 2.8.1.7]
FPOAC1_001619: hypothetical protein [K01011; EC 2.8.1.1, 2.8.1.2]
URM1 (FPOAC1_011121): Ubiquitin- modifier 1 [K12161]
FPOAC1_007927: hypothetical protein [K11996; EC 2.7.7.80, 2.8.1.11]
NCS6 (FPOAC1_004587): nucleotidyltransferase [K14168; EC 2.7.7.-]
FPOAC1_008255: hypothetical protein [K14169]
FPOAC1_004802: hypothetical protein [K14171; EC 1.11.1.24]
FPOAC1_004699: hypothetical protein [K03635; EC 2.8.1.12]
FPOAC1_010649: hypothetical protein [K03639; EC 4.1.99.22]

Name of this pathway: Sulfur relay system - Fusarium poae
KEGG pathway fpoa04122
Class: Genetic Information Processing > Folding, sorting and degradation

Ubiquitin and ubiquitin-like proteins (Ubls) are signalling messengers that control many cellular functions, such as cell proliferation, apoptosis, and DNA repair. It is suggested that Ub-protein modification evolved from prokaryotic sulfurtransfer systems. Molybdenum cofactor (Moco) and thiamin are sulfur-containing cofactors whose biosynthesis includes a key sulfur transfer step that uses unique sulfur carrier proteins, MoaD and ThiS. Ubiquitin, MoaD, and ThiS are all structurally related proteins whose C-termini are activated through adenylation by homologous E1-like enzymes. s2T biosynthesis may share similar chemistry with Moco and thiamin synthesis. In Saccharomyces cerevisiae, Urm1 and Uba4 function as part of a ubl protein conjugation system, though they have sequence homology to bacterial sulfur-transfer enzymes and the ability to function in sulfur transfer.
